Thiamine metabolism - Melampsora larici-populina
KEGG pathway mlr00730
Organism: Melampsora larici-populina (Eukaryotes > Fungi > Basidiomycetes > Pucciniomycetes)
Genes are placed on KEGG's reference pathway by orthology. The organism may not use every step.
Class: Metabolism > Metabolism of cofactors and vitamins

## Thiamine biosynthesis, pyridoxal-5P => TMP/thiamine/TPP (module M00898, complete in this genome)
(1) Glycine + NAD+ => ADP-5-ethyl-4-methylthiazole-2-carboxylate. NAD+ + Glycine + [Protein]-L-cysteine <=> ADP-5-ethyl-4-methylthiazole-2-carboxylate + Nicotinamide + [Protein]-dehydroalanine + 3 H2O (R10685, EC 2.4.2.60). Catalysed by cysteine-dependent adenosine diphosphate thiazole synthase: MELLADRAFT_53832.
(2) ADP-5-ethyl-4-methylthiazole-2-carboxylate => 2-(2-Carboxy-4-methylthiazol-5-yl)ethyl phosphate. Reaction R10711. No gene is listed for this step.
(3) New starting compound: Pyridoxal phosphate => 4-Amino-2-methyl-5-(phosphooxymethyl)pyrimidine. Pyridoxal phosphate + L-Histidine <=> 4-Amino-2-methyl-5-(phosphooxymethyl)pyrimidine (R10686). Catalysed by pyrimidine precursor biosynthesis enzyme: MELLADRAFT_67013.
(4) 4-Amino-2-methyl-5-(phosphooxymethyl)pyrimidine => 4-Amino-5-hydroxymethyl-2-methylpyrimidine diphosphate. ATP + 4-Amino-2-methyl-5-(phosphooxymethyl)pyrimidine <=> ADP + 4-Amino-5-hydroxymethyl-2-methylpyrimidine diphosphate (R04509, EC 2.7.4.7). Catalysed by hydroxymethylpyrimidine/phosphomethylpyrimidine kinase / thiaminase: MELLADRAFT_24931.
(5) 4-Amino-5-hydroxymethyl-2-methylpyrimidine diphosphate + 2-(2-Carboxy-4-methylthiazol-5-yl)ethyl phosphate => Thiamin monophosphate. 4-Amino-5-hydroxymethyl-2-methylpyrimidine diphosphate + 2-(2-Carboxy-4-methylthiazol-5-yl)ethyl phosphate <=> Thiamin monophosphate + Diphosphate + CO2 (R10712, EC 2.5.1.3). Catalysed by thiamine-phosphate diphosphorylase / hydroxyethylthiazole kinase: MELLADRAFT_63716.
(6) Thiamin monophosphate => Thiamine. Thiamin monophosphate + H2O <=> Thiamine + Orthophosphate (R02135, EC 3.1.3.1, 3.1.3.2). Catalysed by alkaline phosphatase: MELLADRAFT_48897; low molecular weight phosphotyrosine protein phosphatase: MELLADRAFT_95848.
(7) Thiamine => Thiamin diphosphate. ATP + Thiamine <=> AMP + Thiamin diphosphate (R00619, EC 2.7.6.2). Catalysed by thiamine pyrophosphokinase: MELLADRAFT_92108.

## Further reactions
* 5-(2-Hydroxyethyl)-4-methylthiazole => 4-Methyl-5-(2-phosphooxyethyl)thiazole. ATP + 5-(2-Hydroxyethyl)-4-methylthiazole <=> ADP + 4-Methyl-5-(2-phosphooxyethyl)thiazole (R04448, EC 2.7.1.50). Catalysed by thiamine-phosphate diphosphorylase / hydroxyethylthiazole kinase: MELLADRAFT_63716.
* 4-Amino-5-hydroxymethyl-2-methylpyrimidine => 4-Amino-2-methyl-5-(phosphooxymethyl)pyrimidine. ATP + 4-Amino-5-hydroxymethyl-2-methylpyrimidine <=> ADP + 4-Amino-2-methyl-5-(phosphooxymethyl)pyrimidine (R03471, EC 2.7.1.49). Catalysed by hydroxymethylpyrimidine/phosphomethylpyrimidine kinase / thiaminase: MELLADRAFT_24931.
* 4-Amino-5-hydroxymethyl-2-methylpyrimidine diphosphate + 4-Methyl-5-(2-phosphooxyethyl)thiazole => Thiamin monophosphate. 4-Amino-5-hydroxymethyl-2-methylpyrimidine diphosphate + 4-Methyl-5-(2-phosphooxyethyl)thiazole <=> Diphosphate + Thiamin monophosphate (R03223, EC 2.5.1.3). Catalysed by thiamine-phosphate diphosphorylase / hydroxyethylthiazole kinase: MELLADRAFT_63716.
* Thiamin diphosphate => Thiamin triphosphate. Thiamin diphosphate + ADP <=> Thiamin triphosphate + AMP (R11319, EC 2.7.4.3). Catalysed by adenylate kinase: MELLADRAFT_47283.
* Thiamine => 4-Amino-5-hydroxymethyl-2-methylpyrimidine + 5-(2-Hydroxyethyl)-4-methylthiazole. Thiamine + H2O <=> 4-Amino-5-hydroxymethyl-2-methylpyrimidine + 5-(2-Hydroxyethyl)-4-methylthiazole + H+ (R02133, EC 3.5.99.2). Catalysed by hydroxymethylpyrimidine/phosphomethylpyrimidine kinase / thiaminase: MELLADRAFT_24931.
* 4-Amino-5-aminomethyl-2-methylpyrimidine => 4-Amino-5-hydroxymethyl-2-methylpyrimidine. 4-Amino-5-aminomethyl-2-methylpyrimidine + H2O <=> 4-Amino-5-hydroxymethyl-2-methylpyrimidine + Ammonia (R09993, EC 3.5.99.2). Catalysed by hydroxymethylpyrimidine/phosphomethylpyrimidine kinase / thiaminase: MELLADRAFT_24931.
* [Enzyme]-cysteine + L-Cysteine => [Enzyme]-S-sulfanylcysteine. [Enzyme]-cysteine + L-Cysteine <=> [Enzyme]-S-sulfanylcysteine + L-Alanine (R07460, EC 2.8.1.7). Catalysed by cysteine desulfurase: MELLADRAFT_51610.

## Compounds on the reference map, across all species
NAD+; Pyridoxal phosphate; Pyruvate; Glycine; Thiamin diphosphate; L-Tyrosine; L-Cysteine; D-Glyceraldehyde 3-phosphate; Thiamine; Thiamin monophosphate; 4-Amino-5-hydroxymethyl-2-methylpyrimidine; Thiamine acetic acid; Thiamin triphosphate; Aminoimidazole ribotide; 5-(2-Hydroxyethyl)-4-methylthiazole; 4-Methyl-5-(2-phosphooxyethyl)thiazole; 4-Amino-2-methyl-5-(phosphooxymethyl)pyrimidine; 4-Amino-5-hydroxymethyl-2-methylpyrimidine diphosphate; Thiamine aldehyde; 1-Deoxy-D-xylulose 5-phosphate; Iminoglycine; Sulfur-carrier protein; [Enzyme]-cysteine; [Enzyme]-S-sulfanylcysteine; Adenylyl-[sulfur-carrier protein]; Thiocarboxy-[sulfur-carrier protein]; N-Formyl-4-amino-5-aminomethyl-2-methylpyrimidine; 2-[(2R,5Z)-2-Carboxy-4-methylthiazol-5(2H)-ylidene]ethyl phosphate; 2-(2-Carboxy-4-methylthiazol-5-yl)ethyl phosphate; 4-Amino-5-aminomethyl-2-methylpyrimidine; ADP-5-ethyl-4-methylthiazole-2-carboxylate

## Modules complete in this genome
* Thiamine biosynthesis, pyridoxal-5P => TMP/thiamine/TPP (M00898)

## Related pathways
* Glycolysis / Gluconeogenesis; Purine metabolism; Glycine, serine and threonine metabolism; Cysteine and methionine metabolism; Phenylalanine, tyrosine and tryptophan biosynthesis; Vitamin B6 metabolism
